AMP biosynthesis via de novo pathway in Chitinophaga cymbidii

Class: Purine metabolism. Proteins placed by automatic annotation (unreviewed entries).

Sub-pathway: AMP from IMP
Step 1 of 2: adenylosuccinate synthase (EC 6.3.4.4). Genes: purA (CCY01nite_19870, A0A512RJ46)
  IMP + L-aspartate + GTP = N(6)-(1,2-dicarboxyethyl)-AMP + GDP + phosphate + 2 H(+) [RHEA:15753]
Step 2 of 2: adenylosuccinate lyase (EC 4.3.2.2). Genes: purB (CCY01nite_49110, A0A512RSH7)
  (2S)-2-[5-amino-1-(5-phospho-beta-D-ribosyl)imidazole-4-carboxamido]succinate = 5-amino-1-(5-phospho-beta-D-ribosyl)imidazole-4-carboxamide + fumarate [RHEA:23920]
  N(6)-(1,2-dicarboxyethyl)-AMP = fumarate + AMP [RHEA:16853]
